A KEGG organism pathway
Organism: Anopheles funestus (African malaria mosquito) (Eukaryotes > Animals > Insects > Diptera)
Genes are placed on KEGG's reference pathway by orthology. The organism may not use every step.

Reactions
* [Protein]-L-serine + UDP-N-acetyl-D-galactosamine => Tn antigen. UDP-N-acetyl-D-galactosamine + [Protein]-L-serine <=> UDP + Tn antigen (R05907, EC 2.4.1.41). Catalysed by polypeptide N-acetylgalactosaminyltransferase: 125760794, Pgant2 (125761380), Pgant3 (125762885), Pgant35A (125763173), Pgant5 (125763227), 125768855, Pgant9 (125769050), 125769052, 125769053, 125769054, 125769055, 125769056, 125769057, 125769061, 125770109, 125771061, Pgant1 (125771093), 125771787, Pgant7 (125771929).
* Tn antigen => Thomsen-Friedenreich antigen. UDP-D-galactose + Tn antigen <=> UDP + Thomsen-Friedenreich antigen (R05908, EC 2.4.1.122). Catalysed by glycoprotein-N-acetylgalactosamine 3-beta-galactosyltransferase: 125771625, 125775133.

This pathway is Mucin type O-glycan biosynthesis - Anopheles funestus (African malaria mosquito).
KEGG pathway afun00512
Class: Metabolism > Glycan biosynthesis and metabolism
